# Flagellar assembly - Streptomyces violascens
KEGG pathway svio02040
Organism: Streptomyces violascens (Prokaryotes > Bacteria > Actinomycetota > Streptomyces)
The steps and any description are KEGG's general ones. This genome's genes are matched to them by orthology.
Class: Cellular Processes > Cell motility

## Genes
* HWN34_05900: RNA polymerase sigma factor [K03086]
* HWN34_22615: sigma-70 family RNA polymerase sigma factor [K03086]
* whiG (HWN34_06690): RNA polymerase sigma factor WhiG [K02405]
